Pathway: Naphthalene degradation - Bifidobacterium fermentum
KEGG pathway bfk00626
Organism: Bifidobacterium fermentum (Prokaryotes > Bacteria > Actinomycetota > Bifidobacterium)
The steps and any description are KEGG's general ones. This genome's genes are matched to them by orthology.
Class: Metabolism > Xenobiotics biodegradation and metabolism

Reactions
- 1-Hydroxymethylnaphthalene => 1-Naphthaldehyde. 1-Hydroxymethylnaphthalene + NAD+ <=> 1-Naphthaldehyde + NADH + H+ (R06917, EC 1.1.1.1). Catalysed by acetaldehyde dehydrogenase / alcohol dehydrogenase: adhE (QN062_03685).
- (2-Naphthyl)methanol => 2-Naphthaldehyde. (2-Naphthyl)methanol + NAD+ <=> 2-Naphthaldehyde + NADH + H+ (R06927, EC 1.1.1.1). Catalysed by acetaldehyde dehydrogenase / alcohol dehydrogenase: adhE.
